Organism: Haloarcula salinisoli. Proteins placed by automatic annotation (unreviewed entries).

Sub-pathway: CO(2) and NH(3) from urea (urease route)
Step 1 of 1: urease (EC 3.5.1.5). Genes: ureA (EGD98_12210, A0A8J7YJU0), ureB (EGD98_12220, A0A8J8C8H7), ureC (EGD98_12215, A0A8J8CD95)
  urea + 2 H2O + H(+) = hydrogencarbonate + 2 NH4(+) [RHEA:20557]

Pathway: urea degradation (nitrogen metabolism) in Haloarcula salinisoli.
